EMBL GEMs Cryobacterium roopkundense RuG17: Arginine and proline metabolism
Organism: Cryobacterium roopkundense RuG17
27 reactions and 32 genes.
The model file names no subsystems; reactions are grouped by the subsystem or pathway that their identifiers have in BiGG, VMH, KEGG or MetaCyc, so a group may be only a fragment of its pathway.

reaction | equation | compartment | EC | gene rule | PMID
ACODA: Acetylornithine deacetylase | N2-Acetyl-L-ornithine + H2O → Acetate + Ornithine | cytosol | 3.5.1.16 | WP_035835808.1 or WP_035837209.1 | -
OCBT: Ornithine carbamoyltransferase | Carbamoyl phosphate + Ornithine ⇌ L-Citrulline + H+ + Phosphate | cytosol | 2.1.3.3 | WP_035835874.1 | -
ARGSS: Argininosuccinate synthase | L-Aspartate + ATP + L-Citrulline → AMP + N(omega)-(L-Arginino)succinate + H+ + Diphosphate | cytosol | 6.3.4.5 | WP_035835873.1 | -
ARGSL: Argininosuccinate lyase | N(omega)-(L-Arginino)succinate ⇌ L-Arginine + Fumarate | cytosol | 4.3.2.1 | WP_035835872.1 | -
ARGDC: Arginine decarboxylase | L-Arginine + H+ → Agmatine + CO2 | cytosol | 4.1.1.19 | - | -
AGMT: Agmatinase | Agmatine + H2O → Putrescine + Urea | cytosol | 3.5.3.11 | WP_035836873.1 | -
PTRCTA: Putrescine Transaminase | 2-Oxoglutarate + Putrescine → 4-Aminobutanal + L-Glutamate | cytosol | 2.6.1.82 | WP_035837205.1 | -
ABUTD: Aminobutyraldehyde dehydrogenase | 4-Aminobutanal + H2O + Nicotinamide adenine dinucleotide → 4-Aminobutanoate + 2 H+ + Nicotinamide adenine dinucleotide - reduced | cytosol | 1.2.1.3 | WP_035835396.1 or WP_052541944.1 | -
ABTA: 4-aminobutyrate transaminase | 4-Aminobutanoate + 2-Oxoglutarate → L-Glutamate + Succinic semialdehyde | cytosol | 2.6.1.19 | WP_035836792.1 or WP_035837205.1 | -
ACGS: N-acetylglutamate synthase | Acetyl-CoA + L-Glutamate → N-Acetyl-L-glutamate + Coenzyme A + H+ | cytosol | 2.3.1.1 | WP_035835877.1 or WP_052542079.1 | -
ACGK: Acetylglutamate kinase | N-Acetyl-L-glutamate + ATP → N-Acetyl-L-glutamyl 5-phosphate + ADP | cytosol | 2.7.2.8 | WP_035835876.1 | -
AGPR: N-acetyl-g-glutamyl-phosphate reductase | N-Acetyl-L-glutamate 5-semialdehyde + Nicotinamide adenine dinucleotide phosphate + Phosphate ⇌ N-Acetyl-L-glutamyl 5-phosphate + H+ + Nicotinamide adenine dinucleotide phosphate - reduced | cytosol | 1.2.1.38 | WP_035835878.1 | -
ACOTA: Acetylornithine transaminase | N2-Acetyl-L-ornithine + 2-Oxoglutarate ⇌ N-Acetyl-L-glutamate 5-semialdehyde + L-Glutamate | cytosol | 2.6.1.11 | WP_035835875.1 or WP_035837257.1 | -
NACODA: N-acetylornithine deacetylase | N-Acetyl-L-glutamate 5-semialdehyde + H2O → Acetate + L-Glutamate 5-semialdehyde | cytosol | - | WP_035837209.1 | -
GLU5K: Glutamate 5-kinase | ATP + L-Glutamate → ADP + L-Glutamate 5-phosphate | cytosol | 2.7.2.11 | WP_035836706.1 or WP_035836723.1 | -
G5SD: Glutamate-5-semialdehyde dehydrogenase | L-Glutamate 5-phosphate + H+ + Nicotinamide adenine dinucleotide phosphate - reduced → L-Glutamate 5-semialdehyde + Nicotinamide adenine dinucleotide phosphate + Phosphate | cytosol | 1.2.1.41 | WP_035836707.1 | -
G5SD2: Glutamate 5 semialdehyde dehydrogenase | L-Glutamate 5-phosphate + H+ + Nicotinamide adenine dinucleotide - reduced → L-Glutamate 5-semialdehyde + Nicotinamide adenine dinucleotide + Phosphate | cytosol | 1.2.1.41 | WP_035836707.1 | -
SSALx: Succinate-semialdehyde dehydrogenase (NAD) | H2O + Nicotinamide adenine dinucleotide + Succinic semialdehyde → 2 H+ + Nicotinamide adenine dinucleotide - reduced + Succinate | cytosol | 1.2.1.24 | WP_035837335.1 or WP_084141288.1 | -
SSALy: Succinate-semialdehyde dehydrogenase (NADP) | H2O + Nicotinamide adenine dinucleotide phosphate + Succinic semialdehyde → 2 H+ + Nicotinamide adenine dinucleotide phosphate - reduced + Succinate | cytosol | 1.2.1.79 | WP_035837077.1 or WP_035837335.1 or WP_035838752.1 or WP_084141288.1 or WP_084141739.1 | -
ORNCD: Ornithine cyclodeaminase | Ornithine → Ammonium + L-Proline | cytosol | 4.3.1.12 | WP_035834937.1 or WP_035836119.1 | -
PROD2: Proline dehydrogenase | Flavin adenine dinucleotide oxidized + L-Proline → 1-Pyrroline-5-carboxylate + Flavin adenine dinucleotide reduced + H+ | cytosol | 1.5.99.8 | WP_052542142.1 | -
P5CD: 1-pyrroline-5-carboxylate dehydrogenase | 1-Pyrroline-5-carboxylate + 2 H2O + Nicotinamide adenine dinucleotide → L-Glutamate + H+ + Nicotinamide adenine dinucleotide - reduced | cytosol | 1.5.1.12 | WP_052542142.1 | -
P5CR: Pyrroline-5-carboxylate reductase | 1-Pyrroline-5-carboxylate + 2 H+ + Nicotinamide adenine dinucleotide phosphate - reduced → Nicotinamide adenine dinucleotide phosphate + L-Proline | cytosol | 1.5.1.2 | WP_035837042.1 | -
P5CRx: Pyrroline-5-carboxylate reductase(nadh) | 1-Pyrroline-5-carboxylate + 2 H+ + Nicotinamide adenine dinucleotide - reduced → Nicotinamide adenine dinucleotide + L-Proline | cytosol | 1.5.99.8 | WP_035837042.1 | -
ORNTA: Ornithine transaminase | 2-Oxoglutarate + Ornithine → L-Glutamate + L-Glutamate 5-semialdehyde | cytosol | 2.6.1.13 | WP_084141150.1 | -
AMPTASEPG: Aminopeptidase (pro-gly) | H2O + L-Prolinylglycine → Glycine + L-Proline | cytosol | - | WP_035840268.1 | -
CBPS: Carbamoyl-phosphate synthase (glutamine-hydrolysing) | 2 ATP + L-Glutamine + H2O + Bicarbonate → 2 ADP + Carbamoyl phosphate + L-Glutamate + 2 H+ + Phosphate | cytosol | 6.3.5.5 | WP_035835752.1 or WP_084141098.1 | -